# KEGG_ASPARTYL_AMINOPEPTIDASE

Organism: Populus trichocarpa
Source: PlantGSEA

aspartyl aminopeptidase

Genes (3):
Potri.008G021700, Potri.012G095200, Potri.015G092700
